Sulfur metabolism in Clostridium citroniae WAL 17108
Subsystem of AGORA2 Clostridium citroniae WAL 17108, a genome-scale metabolic model of Clostridium citroniae WAL 17108, version 2.01. It holds 3 reactions and 15 genes.

reaction | equation | compartment | EC | gene rule | PMID
Thioredoxin reductase (EC 1.8.1.9) | H+ + NADPH + Oxidized thioredoxin <=> NADP+ + Reduced thioredoxin | cytosol | 1.8.1.9 | g.27477.CDS.362 or g.27477.CDS.5959 or g.27477.CDS.6145 or g.27477.CDS.5781 | -
Thiosulfate thiol sulfurtransferase | 2 Reduced glutathione + thiosulfate(2-) <=> Oxidized glutathione + Hydrogen sulfide + Sulfite | cytosol | - | g.27477.CDS.1891 or g.27477.CDS.1925 or g.27477.CDS.4817 or g.27477.CDS.4925 or g.27477.CDS.417 or g.27477.CDS.5232 or g.27477.CDS.3171 or g.27477.CDS.4565 | -
sulfite reductase (NADPH2) | 5 H+ + 3 NADPH + Sulfite => 3 H2O + Hydrogen sulfide + 3 NADP+ | cytosol | 1.8.1.2 | 742733.3.peg.3373 and 742733.3.peg.3374 and 742733.3.peg.3375 | -

Genes: 742733.3.peg.3373, 742733.3.peg.3374, 742733.3.peg.3375, g.27477.CDS.362, g.27477.CDS.5959, g.27477.CDS.6145, g.27477.CDS.5781, g.27477.CDS.1891, g.27477.CDS.1925, g.27477.CDS.4817, g.27477.CDS.4925, g.27477.CDS.417, g.27477.CDS.5232, g.27477.CDS.3171, g.27477.CDS.4565